Carbohydrate-active enzymes of one genome, by CAZy family (locus or protein name [GenBank protein]).
Glycoside Hydrolases (GH) in 55 proteins; GlycosylTransferases (GT) in 52 proteins; Polysaccharide Lyases (PL) in 6 proteins; Carbohydrate Esterases (CE) in 5 proteins; Carbohydrate-Binding Modules (CBM) in 8 proteins

GH2
  RmaAA338_12510 [BBM72386.1]
  RmaAA338_21140 [BBM73249.1]
GH3
  RmaAA338_14240 [BBM72559.1]
  RmaAA338_27910 [BBM73926.1]
  RmaAA338_09800 [BBM72115.1]
  RmaAA338_05590 [BBM71694.1]
  RmaAA338_11340 [BBM72269.1]
  RmaAA338_11330 [BBM72268.1]
  RmaAA338_22480 [BBM73383.1]
GH5
  RmaAA338_00250 [BBM71160.1]
GH10
  RmaAA338_11260 [BBM72261.1]
GH12
  RmaAA338_17930 [BBM72928.1]
GH13
  RmaAA338_00600 [BBM71195.1]
  RmaAA338_02740 [BBM71409.1]
  RmaAA338_19880 [BBM73123.1]
GH15
  RmaAA338_10370 [BBM72172.1]
GH16
  RmaAA338_01060 [BBM71241.1]
GH18
  RmaAA338_15030 [BBM72638.1]
GH20
  RmaAA338_29700 (ChB) [BBM74105.1]
GH23+CBM50+CBM50+CBM50+CBM50
  RmaAA338_02030 [BBM71338.1]
GH26
  RmaAA338_04760 [BBM71611.1]
GH27
  RmaAA338_27740 [BBM73909.1]
GH28
  RmaAA338_25600 [BBM73695.1]
GH31
  RmaAA338_27800 [BBM73915.1]
  RmaAA338_18530 [BBM72988.1]
GH32
  RmaAA338_07100 [BBM71845.1]
GH35
  RmaAA338_16450 [BBM72780.1]
GH37
  RmaAA338_01150 [BBM71250.1]
GH51
  RmaAA338_04840 (Abf2) [BBM71619.1]
GH53
  RmaAA338_16460 (GalA) [BBM72781.1]
GH63
  RmaAA338_19490 (fragment) [BBM73084.1]
  RmaAA338_05270 [BBM71662.1]
GH67
  RmaAA338_11320 (AguA) [BBM72267.1]
GH77
  RmaAA338_10570 (MalQ) [BBM72192.1]
GH78
  RmaAA338_07160 [BBM71851.1]
GH94
  RmaAA338_14290 [BBM72564.1]
GH95
  RmaAA338_00800 [BBM71215.1]
GH97
  RmaAA338_03720 (AglA) [BBM71507.1]
  RmaAA338_04850 [BBM71620.1]
GH105
  RmaAA338_26420 [BBM73777.1]
GH115
  RmaAA338_05490 [BBM71684.1]
GH130
  RmaAA338_03660 [BBM71501.1]
  RmaAA338_03650 [BBM71500.1]
  RmaAA338_27890 [BBM73924.1]
  RmaAA338_26120 [BBM73747.1]
GH130+GH130
  RmaAA338_27900 [BBM73925.1]
GH144
  RmaAA338_14230 [BBM72558.1]
  RmaAA338_14250 [BBM72560.1]
GH146
  RmaAA338_04870 [BBM71622.1]
GH147
  RmaAA338_05130 [BBM71648.1]
GH171
  RmaAA338_23820 [BBM73517.1]
GT1
  RmaAA338_04550 [BBM71590.1]
  RmaAA338_27410 [BBM73876.1]
GT2
  RmaAA338_02080 [BBM71343.1]
  RmaAA338_18870 [BBM73022.1]
  RmaAA338_12160 [BBM72351.1]
  RmaAA338_24380 [BBM73573.1]
  RmaAA338_09380 [BBM72073.1]
  RmaAA338_11980 [BBM72333.1]
  RmaAA338_15570 [BBM72692.1]
  RmaAA338_28920 [BBM74027.1]
  RmaAA338_08290 (fragment) [BBM71964.1]
  RmaAA338_06000 [BBM71735.1]
  RmaAA338_29260 [BBM74061.1]
  RmaAA338_20440 [BBM73179.1]
GT4
  RmaAA338_02330 [BBM71368.1]
  RmaAA338_29220 [BBM74057.1]
  RmaAA338_08530 [BBM71988.1]
  RmaAA338_12040 [BBM72339.1]
  RmaAA338_29160 [BBM74051.1]
  RmaAA338_08520 (fragment) [BBM71987.1]
  RmaAA338_12030 [BBM72338.1]
  RmaAA338_29170 [BBM74052.1]
  RmaAA338_12090 [BBM72344.1]
  RmaAA338_12100 [BBM72345.1]
  RmaAA338_15610 [BBM72696.1]
  RmaAA338_28910 [BBM74026.1]
  RmaAA338_12080 [BBM72343.1]
  RmaAA338_12010 [BBM72336.1]
  RmaAA338_12110 [BBM72346.1]
  RmaAA338_20300 [BBM73165.1]
  RmaAA338_12120 [BBM72347.1]
  RmaAA338_11830 [BBM72318.1]
  RmaAA338_27880 [BBM73923.1]
  RmaAA338_09390 (fragment) [BBM72074.1]
  RmaAA338_11940 [BBM72329.1]
  RmaAA338_15210 [BBM72656.1]
  RmaAA338_23950 [BBM73530.1]
  RmaAA338_05990 [BBM71734.1]
  RmaAA338_09370 (fragment) [BBM72072.1]
GT5
  RmaAA338_18540 (fragment) [BBM72989.1]
  RmaAA338_21550 (GlgA) [BBM73290.1]
GT20
  RmaAA338_10350 [BBM72170.1]
GT28
  RmaAA338_28770 (MurG) [BBM74012.1]
GT35
  RmaAA338_19850 (MalP) [BBM73120.1]
GT51
  RmaAA338_02620 [BBM71397.1]
  RmaAA338_11750 (MtgA) [BBM72310.1]
GT55
  RmaAA338_05260 [BBM71661.1]
GT78
  RmaAA338_12860 [BBM72421.1]
GT119
  RmaAA338_06590 (RodA) [BBM71794.1]
  RmaAA338_28780 [BBM74013.1]
GTnc
  RmaAA338_05970 [BBM71732.1]
  RmaAA338_13880 [BBM72523.1]
PL1
  RmaAA338_25610 [BBM73696.1]
PL6
  RmaAA338_12310 [BBM72366.1]
PL9
  RmaAA338_25590 (PeL) [BBM73694.1]
PL17
  RmaAA338_12320 [BBM72367.1]
PL26
  RmaAA338_22580 [BBM73393.1]
PL39
  RmaAA338_12350 [BBM72370.1]
CE8
  RmaAA338_26410 [BBM73776.1]
CE14
  RmaAA338_06990 [BBM71834.1]
  RmaAA338_22590 [BBM73394.1]
CE15
  RmaAA338_28200 [BBM73955.1]
CE20
  RmaAA338_17940 [BBM72929.1]
CBM35+GH26
  RmaAA338_00160 [BBM71151.1]
CBM48+GH13
  RmaAA338_20610 (GlgX) [BBM73196.1]
  RmaAA338_20620 (GlgB) [BBM73197.1]
CBM50
  RmaAA338_01700 [BBM71305.1]
CBM98+CBM48+GH13
  RmaAA338_02730 [BBM71408.1]
CBM108
  RmaAA338_02370 [BBM71372.1]

This is Rhodothermus marinus AA3-38.